16S rRNA modification in Halopiger xanaduensis SH-6

Genome GCF_000217715.1 (Euryarchaeota); 6 of 16 orthologous groups present.

- RsmA, 16S rRNA A1518 and A1519 N6-dimethyltransferase RsmA/KsgA/DIM1 (COG0030; EC 2.1.1.182): HALXA_RS16625 (WP_013881561.1, 279 aa)
  adenosine(1518)/adenosine(1519) in 16S rRNA + 4 S-adenosyl-L-methionine = N(6)-dimethyladenosine(1518)/N(6)-dimethyladenosine(1519) in 16S rRNA + 4 S-adenosyl-L-homocysteine + 4 H(+)
- RsmB, 16S rRNA C967 or C1407 C5-methylase, RsmB/RsmF family (COG0144; EC 2.1.1.176): HALXA_RS17255 (WP_013881686.1, 302 aa)
  cytidine(967) in 16S rRNA + S-adenosyl-L-methionine = 5-methylcytidine(967) in 16S rRNA + S-adenosyl-L-homocysteine + H(+)
- Nop10, rRNA maturation protein Nop10 (COG2260): HALXA_RS15920 (WP_013881419.1, 59 aa)
- Tsr3, rRNA processing protein Tsr3, pseudoU aminocarboxypropyltransferase (COG2042; EC 2.5.1.-): HALXA_RS06595 (WP_049895423.1, 173 aa)
- GAR1, rRNA processing protein Gar1 (COG3277): HALXA_RS13025 (WP_013880846.1, 84 aa)
- RlmE, 16S rRNA U1369 methylase RlmE/FtsJ (COG0293): HALXA_RS04215 (WP_013879075.1, 260 aa)
Not found in this genome: RsmC (COG2813), RsmD (COG0742), RsmE (COG1385), RsmG (COG0357), RmsH (COG0275), RsmI (COG0313), RimM (COG0806), RsuA (COG1187), IMP4 (COG2136), YbeY (COG0319)
